# glysoja_043445 targets

Organism: Glycine soja
Source: PlantRegMap
Method: promoter scan with the factor's binding motif, no further support

Genes with the motif in their promoter (524):
glysoja_019358, glysoja_001662, glysoja_040994, glysoja_009430, glysoja_005001, glysoja_005006, glysoja_046770, glysoja_050259, glysoja_015447, glysoja_039011, glysoja_043389, glysoja_004097, glysoja_025085, glysoja_010833, glysoja_011643, glysoja_014999, glysoja_010049, glysoja_038603, glysoja_042997, glysoja_039851, glysoja_046362, glysoja_035225, glysoja_037559, glysoja_038215, glysoja_046425,
glysoja_005108, glysoja_012929, glysoja_016159, glysoja_028891, glysoja_039814, glysoja_044342, glysoja_041572, glysoja_010122, glysoja_020237, glysoja_023170, glysoja_005407, glysoja_011489, glysoja_035894, glysoja_042565, glysoja_001669, glysoja_040968, glysoja_019857, glysoja_020188, glysoja_020688, glysoja_007553, glysoja_015254, glysoja_008917, glysoja_029728, glysoja_004970, glysoja_012570,
glysoja_021166, glysoja_032567, glysoja_048352, glysoja_015402, glysoja_043801, glysoja_039283, glysoja_032764, glysoja_030248, glysoja_013226, glysoja_028875, glysoja_015114, glysoja_029399, glysoja_048902, glysoja_037606, glysoja_000381, glysoja_006599, glysoja_017602, glysoja_019031, glysoja_044627, glysoja_002039, glysoja_012975, glysoja_024885, glysoja_019058, glysoja_025376, glysoja_018724,
glysoja_018707, glysoja_048896, glysoja_035249, glysoja_042940, glysoja_021669, glysoja_039563, glysoja_025554, glysoja_036622, glysoja_007485, glysoja_037542, glysoja_034086, glysoja_032105, glysoja_029357, glysoja_039130, glysoja_040825, glysoja_020095, glysoja_012788, glysoja_029652, glysoja_034953, glysoja_010927, glysoja_003139, glysoja_043882, glysoja_024965, glysoja_023808, glysoja_015982,
glysoja_019127, glysoja_017426, glysoja_043863, glysoja_028392, glysoja_048863, glysoja_018061, glysoja_040432, glysoja_008014, glysoja_032664, glysoja_046989, glysoja_034316, glysoja_047024, glysoja_021382, glysoja_029596, glysoja_034276, glysoja_016375, glysoja_006048, glysoja_004488, glysoja_041987, glysoja_015680, glysoja_025493, glysoja_006374, glysoja_007502, glysoja_009514, glysoja_016372,
glysoja_026783, glysoja_001292, glysoja_006324, glysoja_048864, glysoja_044560, glysoja_024579, glysoja_027369, glysoja_014802, glysoja_047569, glysoja_015775, glysoja_038332, glysoja_049321, glysoja_018860, glysoja_021295, glysoja_001836, glysoja_009208, glysoja_039510, glysoja_040309, glysoja_001595, glysoja_005558, glysoja_012858, glysoja_006367, glysoja_042142, glysoja_046249, glysoja_027946,
glysoja_024553, glysoja_003919, glysoja_002571, glysoja_013272, glysoja_043007, glysoja_041563, glysoja_021597, glysoja_041437, glysoja_019823, glysoja_006857, glysoja_016092, glysoja_008455, glysoja_011202, glysoja_021437, glysoja_016777, glysoja_024582, glysoja_039511, glysoja_002201, glysoja_050280, glysoja_016531, glysoja_007187, glysoja_016384, glysoja_005041, glysoja_002007, glysoja_022933,
glysoja_046993, glysoja_018559, glysoja_034755, glysoja_018090, glysoja_020814, glysoja_000604, glysoja_020706, glysoja_023705, glysoja_023704, glysoja_035844, glysoja_016107, glysoja_049578, glysoja_018508, glysoja_037236, glysoja_048439, glysoja_019426, glysoja_036252, glysoja_040122, glysoja_046560, glysoja_027074, glysoja_001255, glysoja_032094, glysoja_024417, glysoja_007949, glysoja_017268,
glysoja_038294, glysoja_036887, glysoja_008090, glysoja_025766, glysoja_047244, glysoja_014807, glysoja_004534, glysoja_045848, glysoja_021201, glysoja_025377, glysoja_035131, glysoja_025514, glysoja_011745, glysoja_004747, glysoja_027034, glysoja_043496, glysoja_035198, glysoja_007512, glysoja_027322, glysoja_030429, glysoja_033759, glysoja_026520, glysoja_046363, glysoja_015562, glysoja_045836,
glysoja_009008, glysoja_027673, glysoja_002426, glysoja_041093, glysoja_004274, glysoja_016134, glysoja_034361, glysoja_028559, glysoja_026627, glysoja_027805, glysoja_007554, glysoja_026782, glysoja_014079, glysoja_004936, glysoja_049579, glysoja_029802, glysoja_009136, glysoja_021870, glysoja_017418, glysoja_026315, glysoja_037217, glysoja_011065, glysoja_005667, glysoja_043630, glysoja_049478,
glysoja_000398, glysoja_025407, glysoja_033948, glysoja_036824, glysoja_031059, glysoja_010390, glysoja_040334, glysoja_031282, glysoja_042227, glysoja_016376, glysoja_042192, glysoja_026522, glysoja_009665, glysoja_022988, glysoja_037904, glysoja_018186, glysoja_008405, glysoja_005654, glysoja_015744, glysoja_024966, glysoja_038270, glysoja_012921, glysoja_022426, glysoja_047222, glysoja_026913,
glysoja_034346, glysoja_023202, glysoja_031403, glysoja_036045, glysoja_004683, glysoja_023735, glysoja_008570, glysoja_048800, glysoja_040710, glysoja_013310, glysoja_014971, glysoja_020418, glysoja_024867, glysoja_030982, glysoja_003261, glysoja_023329, glysoja_003181, glysoja_030528, glysoja_001833, glysoja_003754, glysoja_042265, glysoja_046417, glysoja_029277, glysoja_044221, glysoja_010215,
glysoja_039284, glysoja_029266, glysoja_014444, glysoja_018011, glysoja_025828, glysoja_032038, glysoja_031973, glysoja_014706, glysoja_035673, glysoja_046499, glysoja_044162, glysoja_044105, glysoja_048085, glysoja_045748, glysoja_004897, glysoja_049738, glysoja_034836, glysoja_044094, glysoja_000964, glysoja_012336, glysoja_045869, glysoja_047315, glysoja_022281, glysoja_036912, glysoja_029758,
glysoja_015307, glysoja_010689, glysoja_014663, glysoja_019349, glysoja_018295, glysoja_020587, glysoja_012587, glysoja_037657, glysoja_032839, glysoja_022757, glysoja_022808, glysoja_027535, glysoja_037103, glysoja_009903, glysoja_024492, glysoja_024942, glysoja_032318, glysoja_007596, glysoja_008937, glysoja_033731, glysoja_018723, glysoja_002673, glysoja_046041, glysoja_028089, glysoja_037572,
glysoja_036088, glysoja_027937, glysoja_038104, glysoja_003699, glysoja_026739, glysoja_028340, glysoja_044371, glysoja_010692, glysoja_005576, glysoja_004053, glysoja_014097, glysoja_021930, glysoja_014613, glysoja_033627, glysoja_010190, glysoja_000962, glysoja_046866, glysoja_021940, glysoja_007223, glysoja_012476, glysoja_023995, glysoja_003295, glysoja_014361, glysoja_014964, glysoja_024186,
glysoja_013259, glysoja_035887, glysoja_023019, glysoja_049490, glysoja_022629, glysoja_013804, glysoja_003547, glysoja_033384, glysoja_007671, glysoja_025958, glysoja_040254, glysoja_020005, glysoja_004842, glysoja_040436, glysoja_031162, glysoja_024604, glysoja_023587, glysoja_037581, glysoja_041445, glysoja_018384, glysoja_034507, glysoja_009601, glysoja_031893, glysoja_045680, glysoja_043664,
glysoja_043629, glysoja_032067, glysoja_050367, glysoja_021385, glysoja_020485, glysoja_042271, glysoja_047817, glysoja_030870, glysoja_005013, glysoja_035287, glysoja_009613, glysoja_012468, glysoja_028233, glysoja_025931, glysoja_041138, glysoja_031572, glysoja_019240, glysoja_019190, glysoja_038408, glysoja_023762, glysoja_027536, glysoja_012755, glysoja_016045, glysoja_012284, glysoja_033371,
glysoja_023238, glysoja_017882, glysoja_034538, glysoja_012262, glysoja_041216, glysoja_021183, glysoja_048528, glysoja_004841, glysoja_015024, glysoja_002496, glysoja_011393, glysoja_000847, glysoja_039779, glysoja_019238, glysoja_027550, glysoja_011330, glysoja_019718, glysoja_007663, glysoja_028243, glysoja_011782, glysoja_047447, glysoja_034228, glysoja_042680, glysoja_014092, glysoja_028828,
glysoja_011626, glysoja_025621, glysoja_034320, glysoja_019353, glysoja_006806, glysoja_002253, glysoja_034257, glysoja_022045, glysoja_011935, glysoja_047232, glysoja_042123, glysoja_004681, glysoja_016743, glysoja_019394, glysoja_046311, glysoja_048379, glysoja_021099, glysoja_022420, glysoja_045046, glysoja_005705, glysoja_025191, glysoja_034457, glysoja_012207, glysoja_015159, glysoja_009233,
glysoja_010825, glysoja_015727, glysoja_007729, glysoja_007527, glysoja_008105, glysoja_029432, glysoja_037794, glysoja_017968, glysoja_017574, glysoja_044649, glysoja_040230, glysoja_000846, glysoja_009108, glysoja_042858, glysoja_027828, glysoja_035265, glysoja_039336, glysoja_004582, glysoja_016767, glysoja_020954, glysoja_005150, glysoja_019430, glysoja_042487, glysoja_006543, glysoja_014688,
glysoja_014588, glysoja_047131, glysoja_016778, glysoja_025198, glysoja_035348, glysoja_038185, glysoja_032670, glysoja_018974, glysoja_026787, glysoja_040539, glysoja_010214, glysoja_013896, glysoja_029921, glysoja_013333, glysoja_003299, glysoja_049495, glysoja_046253, glysoja_046112, glysoja_020739, glysoja_029015, glysoja_003039, glysoja_016300, glysoja_001676, glysoja_008399
